Organism: Ostreococcus lucimarinus CCE9901. Proteins placed by automatic annotation (unreviewed entries).

Sub-pathway: L-homoserine from L-aspartate
Step 1 of 3: aspartate kinase (EC 2.7.2.4). Genes: OSTLU_44504 (A4RQT3)
  L-aspartate + ATP = 4-phospho-L-aspartate + ADP [RHEA:23776]
Step 1 of 3: aspartate kinase (EC 2.7.2.4); homoserine dehydrogenase (EC 1.1.1.3). Genes: OSTLU_16870 (A4S2Z7)
  L-aspartate + ATP = 4-phospho-L-aspartate + ADP [RHEA:23776]
  L-homoserine + NADP(+) = L-aspartate 4-semialdehyde + NADPH + H(+) [RHEA:15761]
Step 2 of 3: aspartate-semialdehyde dehydrogenase (EC 1.2.1.11). Genes: OSTLU_28856 (A4RR15)
  L-aspartate 4-semialdehyde + phosphate + NADP(+) = 4-phospho-L-aspartate + NADPH + H(+) [RHEA:24284]
Step 3 of 3: homoserine dehydrogenase (EC 1.1.1.3). Genes: OSTLU_15610 (A4RY83)
  L-homoserine + NADP(+) = L-aspartate 4-semialdehyde + NADPH + H(+) [RHEA:15761]

Sub-pathway: L-methionine from L-homocysteine (MetH route)
Step 1 of 1: methionine synthase (EC 2.1.1.13). Genes: metH (OSTLU_45056, A4RUZ2)
  (6S)-5-methyl-5,6,7,8-tetrahydrofolate + L-homocysteine = (6S)-5,6,7,8-tetrahydrofolate + L-methionine [RHEA:11172]

Pathway: L-methionine biosynthesis via de novo pathway (amino-acid biosynthesis) in Ostreococcus lucimarinus CCE9901.
